EMBL GEMs Okibacterium fritillariae VKM Ac 2059: TCA cycle
Organism: Okibacterium fritillariae VKM Ac 2059
3 reactions and 5 genes.
The model file names no subsystems; reactions are grouped by the subsystem or pathway that their identifiers have in BiGG, VMH, KEGG or MetaCyc, so a group may be only a fragment of its pathway.

1. Pyruvate carboxylase (PC), EC 6.4.1.1
   ATP + Bicarbonate + Pyruvate -> ADP + H+ + Oxaloacetate + Phosphate  (cytosol)
   Genes: WP_079727706.1 or WP_079727964.1

2. Pyruvate dehydrogenase (dihydrolipoamide dehydrogenase) reversible (PDHcr), EC 1.8.1.4
   Nicotinamide adenine dinucleotide + Dihydrolipoamide -> H+ + Nicotinamide adenine dinucleotide - reduced + Lipoamide  (cytosol)
   Genes: WP_079727500.1 or (WP_079728246.1 and WP_079728339.1)

3. Oxoglutarate dehydrogenase (lipoamide) (AKGDa), EC 1.2.4.2
   2-Oxoglutarate + H+ + Lipoamide <-> CO2 + S Succinyldihydrolipoamide  (cytosol)